Neuroactive ligand-receptor interaction - Serinus canaria (common canary)
KEGG pathway scan04080
Organism: Serinus canaria (common canary) (Eukaryotes > Animals > Birds > Passeriformes)
Derived from the reference map by orthology, which does not show that the pathway is active here.
Class: Environmental Information Processing > Signaling molecules and interaction

[Interactions and regulation (reference wiring, genes placed by orthology)]
Acetylcholine activates CHRM2 group (CHRM2, CHRM3, CHRM4, CHRM5).
L-Adrenaline/L-Noradrenaline activates ADRA1A group (ADRA1A, ADRA1B, ADRA1D, ADRA2A, ADRB1, ADRB2, ADRB3, 103817516 [ADRA2C], 115485332 [ADRA2C]).
Dopamine activates DRD1 group (DRD1, DRD2, DRD3, DRD4, DRD5, 103814180 [DRD5], 108963590 [DRD5]).
POMC activates MC2R group (MC2R, MC3R, MC4R, MC5R, 103825674 [MC5R]).
F2 group (F2, 103812477 [PRSS1_2_3], 103827184 [PRSS1_2_3], 103820555 [PLG], 103821693 [CTSG], 103821694 [CTSG], 103821935 [CTSG], 103825764 [CTSG], 103821031 [GZMA]) activates F2R group (F2R, F2RL1, F2RL2, F2RL3).
UTS2/UTS2B activates UTS2R/103813600 [UTS2R].
103823121 [AVP] activates AVPR1A/AVPR1B/103820367 [AVPR2].
Anandamide/2-Arachidonoylglycerol activates CNR1/CNR2.
2-Acetyl-1-alkyl-sn-glycero-3-phosphocholine activates PTAFR.
CALCB/ADM/IAPP activates CALCR.
CRH/UCN3/108962457 [CRH] activates CRHR2/103821679 [CRHR1].
Calcitonin activates CALCR.
LYPD6/LYPD6B activates CHRNA1 group (CHRNA1, CHRNA3, CHRNA4, CHRNA5, CHRNA6, CHRNA7, CHRNA9, CHRNB2, CHRNB3, CHRNB4, CHRND, CHRNG, 103821221 [CHRNA7]).
N-Acetylaspartylglutamate activates GRIN1 group (GRIN1, GRIN2A, GRIN2B, GRIN2C, GRIN3A, GRIN3B).
4-Aminobutanoate activates GABRA5 group (GABRA5, GABRA1, GABRA6, GABRA2, GABRA4, GABRB3, GABRB2, GABRB1, GABRD, GABRG3, GABRG2, GABRG1, GABRP, GABRR3, GABRR2, GABRR1, 103824243 [GABRA], 103824271 [GABRE], 103813900 [GABRP], 103824233 [GABRQ]).
Acetylcholine activates CHRNA1 group.
Serotonin activates HTR1F group (HTR1F, HTR1E, HTR1B, HTR1D, HTR1A, HTR2B, HTR2C, HTR2A, HTR4, HTR5A, HTR6, HTR7, 103814634 [HTR5], 103823091 [HTR7]).
Histamine activates HRH1 group (HRH1, HRH2, HRH3, 103826101 [HRH2]).
Tyramine/Tryptamine/Octopamine activates TAAR1.
MLN activates MLNR.
NMU/NMS activates NMUR1.
NPVF activates NPFFR1/NPFFR2.
PRLH/103812992 [PRH] activates PRLHR/103822177 [PRLHR].
PMCH activates 103819996 [MCHR1].
GNRH1 activates 103825606 [GNRHR].
TRH activates TRHR/103818805 [TRHR].
GCG activates GLP1R/GLP2R.
ATP/UTP/ADP activates P2RX1 group (P2RX1, P2RX3, P2RX4, P2RX5, 103818208 [P2RX6]).
L-Glutamate activates GRIA1 group (GRIA1, GRIA2, GRIA3, GRIA4, GRIK1, GRIK2, GRIK3, GRIK4, GRID1, GRID2, GRIN1, GRIN2A, GRIN2B, GRIN2C, GRIN3A, GRIN3B).
L-Aspartate activates GRIA1 group.
L-Cysteate activates GRIA1 group.
L-Homocysteic acid activates GRIA1 group.
APELA activates APLNR.
AGT activates AGTR1/AGTR2.
APLN activates APLNR.
NPS activates NPSR1.
FSHB/CGA activates FSHR.
CGA activates LHCGR.
CGA activates TSHR.
GPHB5 activates TSHR.
Melatonin activates GPR50/MTNR1A/MTNR1B.
1-Acyl-sn-glycerol 3-phosphate activates LPAR4 group (LPAR4, LPAR1, LPAR2, LPAR3, 103820340 [LPAR1]).
ADCYAP1 activates ADCYAP1R1.
Glycine activates GLRA1 group (GLRA1, GLRA2, GLRA3, GLRB).
beta-Alanine activates GLRA1 group.
Taurine activates GLRA1 group.
N-Arachidonyldopamine activates TRPV1.
NMB/GRP activates NMBR/GRPR/BRS3.
KNG1 activates BDKRB2.
Bombesin activates NMBR/GRPR/BRS3.
NTS activates NTSR1.
POMC/PENK/PDYN activates OPRD1 group (OPRD1, OPRK1, OPRM1, OPRL1).
Morphine activates OPRD1 group.
Endomorphin-1/Endomorphin-2 activates OPRD1 group.
Prostaglandin E2 activates PTGER2/PTGER3/PTGER4.
Sphingosine 1-phosphate/Sphinganine 1-phosphate activates S1PR1 group (S1PR1, S1PR3, S1PR2, S1PR4).
Leukotriene B4 activates 103816812 [LTB4R1].
N-Oleoyldopamine activates TRPV1.
Anandamide activates TRPV1.
Porphyrin activates TSPO.
Palmitoylethanolamide activates TRPV1.
CCK activates CCKAR.
103823096 [OXT] activates OXTR.
SST activates SSTR1 group (SSTR1, SSTR2, SSTR3, SSTR4, SSTR5).
HCRT activates HCRTR2.
Prostaglandin F2alpha activates PTGFR.
Thromboxane A2 activates TBXA2R.
AGT activates MAS1.
103823829 [RLN3] activates RXFP1/RXFP3.
L-Glutamate/L-Aspartate/L-Cysteate activates GRM1 group (GRM1, GRM2, GRM3, GRM4, GRM5, GRM7, GRM8, 115485246 [GRM8]).
103821672 [GH]/103823758 [GH] activates GHR.
Cortisol activates NR3C1.
Triiodothyronine/Thyroxine activates THRA/THRB.
EDN1/EDN3/103822562 [EDN2] activates EDNRA/EDNRB/103816487 [EDNRB].
GAL activates GALR1 group (GALR1, GALR2, GALR3, 103816636 [GALR1]).
SPX activates GALR1 group.
TAC1 activates TACR1.
TAC1 activates TACR2.
Adenosine activates ADORA2A group (ADORA2A, ADORA2B, ADORA3, 103822373 [ADORA1]).
ATP/UTP/ADP activates P2RY2 group (P2RY2, P2RY4, P2RY6, LPAR6, P2RY10, LPAR4, P2RY14, P2RY8, P2RY13, 103818801 [P2RY1], 103816569 [P2RY10], 103815706 [CXCR8], 103815707 [CXCR8], 103815708 [CXCR8]).
Leukotriene C4/Leukotriene D4/Leukotriene E4 activates CYSLTR1/CYSLTR2.
4-Aminobutanoate activates GABBR2/GPR156.
PRL/103820421 [PRL] activates PRLR.
Progesterone activates PGRMC2/PGRMC1.
Progesterone activates PAQR9.
Progesterone activates PGRMC2/PGRMC1.

[Genes]
103812477: trypsin I-P38-like [K01312; EC 3.4.21.4]
103827184: trypsin I-P1-like [K01312; EC 3.4.21.4]
F2 (103826687): prothrombin [K01313; EC 3.4.21.5]
103820555: plasminogen-like isoform X1 [K01315; EC 3.4.21.7]
103821693: cathepsin G-like [K01319; EC 3.4.21.20]
103821694: granzyme B(G,H)-like [K01319; EC 3.4.21.20]
103821935: mast cell protease 1A-like [K01319; EC 3.4.21.20]
103825764: tissue-type plasminogen activator-like [K01319; EC 3.4.21.20]
103821031: granzyme A-like isoform X2 [K01352; EC 3.4.21.78]
KNG1 (103815327): kininogen-1 isoform X1 [K03898]
F2R (103819537): proteinase-activated receptor 1 [K03914]
BDKRB2 (103826882): B2 bradykinin receptor isoform X2 [K03915]
C5 (103819113): complement C5 [K03994]
C3AR1 (103812482): C3a anaphylatoxin chemotactic receptor [K04009]
CHRM2 (103819622): muscarinic acetylcholine receptor M2 [K04130]
CHRM3 (103818527): muscarinic acetylcholine receptor M3 [K04131]
CHRM4 (103826681): muscarinic acetylcholine receptor M4 [K04132]
CHRM5 (103826586): muscarinic acetylcholine receptor M5 [K04133]
ADRA1A (103822708): alpha-1A adrenergic receptor [K04135]
ADRA1B (103817536): alpha-1B adrenergic receptor [K04136]
ADRA1D (103823103): alpha-1D adrenergic receptor [K04137]
ADRA2A (103813826): adrenergic receptor alpha-2A [K04138]
103817516: alpha-2Db adrenergic receptor-like [K04140]
115485332: LOW QUALITY PROTEIN: alpha-2C adrenergic receptor-like [K04140]
ADRB1 (103814126): beta-1 adrenergic receptor [K04141]
ADRB2 (103817524): beta-2 adrenergic receptor [K04142]
ADRB3 (103822749): beta-3 adrenergic receptor [K04143]
DRD1 (103824092): D(1A) dopamine receptor [K04144]
DRD2 (103822980): dopamine receptor D2 [K04145]
DRD3 (103827090): dopamine receptor D3 [K04146]
DRD4 (103822310): dopamine receptor D4 [K04147]
HRH1 (103816939): histamine H1 receptor [K04149]
HRH2 (103817501): histamine H2 receptor [K04150]
103826101: probable G-protein coupled receptor No9 [K04150]
HRH3 (103818872): histamine H3 receptor [K04151]
HTR1F (103818352): 5-hydroxytryptamine receptor 1 [K04153]
HTR1E (103819401): 5-hydroxytryptamine receptor 1 [K04153]
HTR1B (103819649): 5-hydroxytryptamine receptor 1 [K04153]
HTR1D (103822575): 5-hydroxytryptamine receptor 1 [K04153]
HTR1A (103823152): 5-hydroxytryptamine receptor 1 [K04153]
HTR2B (103815365): 5-hydroxytryptamine receptor 2B isoform X1 [K04157]
HTR2C (103816352): 5-hydroxytryptamine receptor 2C [K04157]
HTR2A (103827411): 5-hydroxytryptamine receptor 2A [K04157]
HTR4 (103817535): 5-hydroxytryptamine receptor 4 [K04160]
HTR5A (103813063): 5-hydroxytryptamine receptor 5A [K04161]
103814634: 5-hydroxytryptamine receptor 5B-like [K04161]
HTR6 (103824358): 5-hydroxytryptamine receptor 6 [K04162]
HTR7 (103814182): 5-hydroxytryptamine receptor 7 isoform X1 [K04163]
103823091: 5-hydroxytryptamine receptor 7-like [K04163]
AGTR1 (103815406): type-1 angiotensin II receptor [K04166]
AGTR2 (103816409): type-2 angiotensin II receptor [K04167]
NMBR (103820633): neuromedin B receptor [K04168]
GRPR (103815825): gastrin-releasing peptide receptor [K04169]
BRS3 (103816469): bombesin receptor subtype-3 [K04170]
APLNR (103827061): apelin receptor [K04174]
CCKAR (103824660): cholecystokinin receptor type A [K04194]
EDNRA (103826077): endothelin-1 receptor [K04197]
EDNRB (103812274): endothelin receptor type B [K04198]
103816487: endothelin receptor type B-like [K04198]
MC2R (103815855): melanocortin 2 receptor [K04200]
MC3R (103818759): melanocortin 3 receptor [K04201]
MC4R (103819923): melanocortin 4 receptor [K04202]
103825674: melanocortin 5 receptor [K04203]
MC5R (103826441): melanocortin 5 receptor [K04203]
NPY1R (103825941): neuropeptide Y receptor type 1 [K04204]
103817298: neuropeptide Y receptor type 2 [K04205]
NPY2R (103825958): neuropeptide Y receptor type 2 [K04205]
NPY4R2 (103813954): neuropeptide Y receptor type 4 [K04206]
NPY5R (103825940): neuropeptide Y receptor type 5 [K04207]
103817272: neuropeptide Y receptor type 6 [K04208]
NTSR1 (103818868): neurotensin receptor type 1 [K04211]
OPRD1 (103823539): delta-type opioid receptor [K04213]
OPRK1 (103812248): kappa-type opioid receptor [K04214]
OPRM1 (103820582): mu-type opioid receptor [K04215]
OPRL1 (103818707): nociceptin receptor [K04216]
SSTR1 (103826542): somatostatin receptor 1 [K04217]
SSTR2 (103819962): somatostatin receptor 2 [K04218]
SSTR3 (103813232): somatostatin receptor 3 [K04219]
SSTR4 (103819339): somatostatin receptor 4 [K04220]
SSTR5 (103817585): somatostatin receptor 5 [K04221]
TACR1 (103824657): substance-P receptor [K04222]
TACR2 (103823748): substance-K receptor [K04223]
TACR3 (103826021): neuromedin-K receptor [K04224]
AVPR1A (103820393): vasopressin V1a receptor [K04226]
AVPR1B (103822318): vasopressin V1b receptor [K04227]
103820367: arginine vasopressin receptor 2 [K04228]
OXTR (103824132): oxytocin receptor [K04229]
103816636: galanin receptor 1 [K04230]
GALR1 (103826254): galanin receptor 1 [K04230]
GALR2 (103819866): galanin receptor 2 [K04231]
GALR3 (103813247): galanin receptor 3 [K04232]
F2RL1 (103819538): coagulation factor II (thrombin) receptor-like 1 [K04234]
F2RL2 (103819492): coagulation factor II (thrombin) receptor-like 2 [K04235]
F2RL3 (103821927): coagulation factor II (thrombin) receptor-like 3 [K04236]
HCRTR2 (103819937): hypocretin (orexin) receptor 2 [K04239]
NPFFR1 (103823739): neuropeptide FF receptor 1 [K04240]
103813600: urotensin 2 receptor [K04241]
UTS2R (103820010): urotensin 2 receptor [K04241]
FSHR (103819212): follicle stimulating hormone receptor [K04247]
LHCGR (103819300): lutropin-choriogonadotropic hormone receptor [K04248]
TSHR (103826493): thyrotropin receptor [K04249]
PTGER2 (103826835): prostaglandin E2 receptor EP2 subtype [K04259]
PTGER3 (108961816): LOW QUALITY PROTEIN: prostaglandin E2 receptor EP3 subtype [K04260]
PTGER4 (103821076): LOW QUALITY PROTEIN: prostaglandin E2 receptor EP4 subtype [K04261]
PTGFR (103814933): prostaglandin F2-alpha receptor isoform X1 [K04262]
TBXA2R (103821980): thromboxane A2 receptor isoform X2 [K04264]
103822373: adenosine receptor A1 [K04265]
ADORA2A (103818244): adenosine receptor A2a [K04266]
ADORA2B (103820144): adenosine receptor A2b [K04267]
ADORA3 (103823324): adenosine receptor A3 [K04268]
P2RY2 (103818396): P2Y purinoceptor 2 [K04269]
103818801: P2Y purinoceptor 1-like [K04270]
P2RY4 (103816430): P2Y purinoceptor 4 [K04271]
P2RY6 (103818395): P2Y purinoceptor 6 [K04272]
LPAR6 (103827407): lysophosphatidic acid receptor 6 [K04273]
P2RY10 (103816567): P2Y purinoceptor 10 [K04274]
103816569: P2Y purinoceptor 10 [K04274]
LPAR4 (103816438): lysophosphatidic acid receptor 4 [K04275]
103815706: G-protein coupled receptor 35-like [K04276]
103815707: G-protein coupled receptor 35-like [K04276]
103815708: G-protein coupled receptor 35-like [K04276]
CNR1 (103819302): cannabinoid receptor 1 [K04277]
CNR2 (103823563): cannabinoid receptor 2 [K04278]
PTAFR (103822624): platelet-activating factor receptor isoform X2 [K04279]
103825606: LOW QUALITY PROTEIN: gonadotropin-releasing hormone II receptor-like [K04280]
TRHR (103816599): thyrotropin-releasing hormone receptor [K04282]
103818805: thyrotropin-releasing hormone receptor-like [K04282]
GHSR (103815296): growth hormone secretagogue receptor [K04284]
GPR50 (103816517): melatonin receptor type 1A [K04285]
MTNR1A (103825450): melatonin receptor type 1A [K04285]
MTNR1B (103827257): melatonin receptor type 1B [K04286]
S1PR1 (103814856): sphingosine 1-phosphate receptor 1 [K04288]
103820340: lysophosphatidic acid receptor 1 [K04289]
LPAR1 (103821825): lysophosphatidic acid receptor 1 [K04289]
S1PR3 (103821252): sphingosine 1-phosphate receptor 3 [K04290]
LPAR2 (103825056): lysophosphatidic acid receptor 2 [K04291]
S1PR2 (103824957): sphingosine 1-phosphate receptor 2 [K04292]
S1PR4 (103822020): sphingosine 1-phosphate receptor 4 [K04293]
LPAR3 (103814917): lysophosphatidic acid receptor 3 [K04294]
103816812: leukotriene B4 receptor 1 [K04296]
P2RY14 (103815563): P2Y purinoceptor 14 [K04299]
MAS1 (103820558): proto-oncogene Mas [K04303]
RXFP1 (103825949): relaxin family peptide receptor 1 [K04306]
PRLHR (103813797): prolactin releasing hormone receptor [K04314]
103822177: prolactin releasing hormone receptor [K04314]
103819996: melanin-concentrating hormone receptor 1 [K04320]
CYSLTR1 (103816566): cysteinyl leukotriene receptor 1 [K04322]
CYSLTR2 (103812573): cysteinyl leukotriene receptor 2 [K04323]
CALCR (103812822): calcitonin receptor [K04576]
103821679: corticotropin releasing hormone receptor 1 [K04578]
CRHR2 (103812695): corticotropin releasing hormone receptor 2 [K04579]
GLP1R (103818018): glucagon-like peptide 1 receptor [K04581]
GLP2R (103819899): glucagon-like peptide 2 receptor [K04582]
GHRHR (103813051): growth hormone releasing hormone receptor [K04584]
ADCYAP1R1 (103812692): pituitary adenylate cyclase-activating polypeptide type I receptor [K04587]
SCTR (103814293): secretin receptor [K04588]
GRM1 (103818453): metabotropic glutamate receptor 1 [K04603]
GRM5 (103827248): metabotropic glutamate receptor 5 isoform X1 [K04604]
GRM2 (103824297): metabotropic glutamate receptor 2 [K04605]
GRM3 (103813550): metabotropic glutamate receptor 3 [K04606]
GRM4 (103823300): metabotropic glutamate receptor 4 [K04607]
GRM7 (103824151): metabotropic glutamate receptor 7 [K04609]
GRM8 (103813484): metabotropic glutamate receptor 8 [K04610]
115485246: metabotropic glutamate receptor 8 [K04610]
GABBR2 (103815611): gamma-aminobutyric acid type B receptor [K04615]
GPR156 (103812437): gamma-aminobutyric acid type B receptor-like [K04617]
CHRNA1 (103814447): acetylcholine receptor subunit alpha [K04803]
CHRNA3 (103823168): neuronal acetylcholine receptor subunit alpha-3 isoform X1 [K04805]
CHRNA4 (103818714): neuronal acetylcholine receptor subunit alpha-4 [K04806]
CHRNA5 (103823201): neuronal acetylcholine receptor subunit alpha-5 isoform X1 [K04807]
CHRNA6 (103821229): neuronal acetylcholine receptor subunit alpha-6 [K04808]
CHRNA7 (103816170): CHRNA7-FAM7A fusion protein [K04809]
103821221: neuronal acetylcholine receptor subunit alpha-7-like [K04809]
CHRNA9 (103824878): neuronal acetylcholine receptor subunit alpha-9 [K04810]
CHRNB2 (103824050): neuronal acetylcholine receptor subunit beta-2 [K04813]
CHRNB3 (103821230): neuronal acetylcholine receptor subunit beta-3 [K04814]
CHRNB4 (103823169): neuronal acetylcholine receptor subunit beta-4 [K04815]
CHRND (103815353): acetylcholine receptor subunit delta isoform X1 [K04816]
CHRNG (103815351): LOW QUALITY PROTEIN: acetylcholine receptor subunit gamma [K04818]
TAAR1 (103820543): trace amine associated receptor [K05051]
NMUR1 (103815360): neuromedin U receptor 1 [K05052]
LEPR (103815223): leptin receptor [K05062]
GHR (103821021): growth hormone receptor [K05080]
PRLR (103821006): prolactin receptor [K05081]
GABRA5 (103812338): gamma-aminobutyric acid receptor subunit alpha-5 [K05175]
GABRA1 (103817236): gamma-aminobutyric acid receptor subunit alpha-1 [K05175]
GABRA6 (103817237): gamma-aminobutyric acid receptor subunit alpha-6 [K05175]
103824243: gamma-aminobutyric acid receptor subunit alpha-3 [K05175]
GABRA2 (103825028): gamma-aminobutyric acid receptor subunit alpha-2 [K05175]
GABRA4 (103826172): gamma-aminobutyric acid receptor subunit alpha-4 [K05175]
GABRB3 (103812339): gamma-aminobutyric acid receptor subunit beta-3 [K05181]
GABRB2 (103817462): gamma-aminobutyric acid receptor subunit beta-2 isoform X1 [K05181]
GABRB1 (103825039): gamma-aminobutyric acid receptor subunit beta-1 [K05181]
GABRD (103820806): gamma-aminobutyric acid receptor subunit delta isoform X1 [K05184]
103824271: gamma-aminobutyric acid receptor subunit gamma-4 [K05185]
GABRG3 (103812337): gamma-aminobutyric acid receptor subunit gamma-3 [K05186]
GABRG2 (103817235): gamma-aminobutyric acid receptor subunit gamma-2 [K05186]
GABRG1 (103825018): gamma-aminobutyric acid receptor subunit gamma-1 [K05186]
103813900: gamma-aminobutyric acid receptor subunit pi-like [K05189]
GABRP (103823774): LOW QUALITY PROTEIN: gamma-aminobutyric acid receptor subunit pi [K05189]
GABRR3 (103818371): gamma-aminobutyric acid receptor subunit rho-3 [K05190]
GABRR2 (103819246): gamma-aminobutyric acid receptor subunit rho-2 [K05190]
GABRR1 (103819255): gamma-aminobutyric acid receptor subunit rho-1 [K05190]
103824233: gamma-aminobutyric acid receptor subunit beta-4 isoform X1 [K05192]
GLRA1 (103817322): glycine receptor subunit alpha-1 isoform X1 [K05193]
GLRA2 (103815815): glycine receptor subunit alpha-2 isoform X1 [K05194]
GLRA3 (103825851): glycine receptor subunit alpha-3 isoform X1 [K05195]
GLRB (103826222): glycine receptor subunit beta [K05196]
GRIA1 (103817323): glutamate receptor 1 isoform X2 [K05197]
GRIA2 (103825953): glutamate receptor 2 isoform X1 [K05198]
GRIA3 (103816389): LOW QUALITY PROTEIN: glutamate receptor 3 [K05199]
GRIA4 (103827287): glutamate receptor 4 isoform X1 [K05200]
GRIK1 (103818441): glutamate receptor ionotropic, kainate 1 [K05201]
GRIK2 (103818901): glutamate receptor ionotropic, kainate 2 [K05202]
GRIK3 (103822639): glutamate receptor ionotropic, kainate 3 [K05203]
GRIK4 (103823050): glutamate receptor ionotropic, kainate 4 [K05204]
GRID1 (103814049): glutamate receptor ionotropic, delta-1 [K05206]
GRID2 (103826043): glutamate receptor ionotropic, delta-2 [K05207]
GRIN1 (103819186): glutamate receptor ionotropic, NMDA 1 isoform X4 [K05208]
GRIN2A (103817733): glutamate receptor ionotropic, NMDA 2A [K05209]
GRIN2B (103813324): glutamate receptor ionotropic, NMDA 2B [K05210]
GRIN2C (103819989): glutamate receptor ionotropic, NMDA 2C [K05211]
GRIN3A (103821048): LOW QUALITY PROTEIN: glutamate receptor ionotropic, NMDA 3A [K05213]
GRIN3B (103822042): glutamate receptor ionotropic, NMDA 3B [K05214]
P2RX1 (103820059): P2X purinoceptor 1 [K05215]
P2RX3 (103827062): P2X purinoceptor 3 [K05217]
P2RX4 (103818168): P2X purinoceptor 4 [K05218]
P2RX5 (103820151): P2X purinoceptor 5 isoform X1 [K05219]
103818208: P2X purinoceptor 6 [K05221]
TRPV1 (103820316): transient receptor potential cation channel subfamily V member 1 [K05222]
NMB (103815948): neuromedin B [K05223]
GRP (103824382): gastrin-releasing peptide [K05224]
APLN (103816476): apelin [K05225]
CCK (103812994): cholecystokinin [K05226]
EDN3 (108962474): endothelin-3 [K05227]
POMC (103824789): pro-opiomelanocortin [K05228]
PMCH (103819653): pro-melanin-concentrating hormone [K05229]
NTS (103813417): neurotensin [K05235]
SST (103815378): somatostatin [K05237]
TAC1 (103812835): tachykinin 1 [K05239]
103823121: arginine vasopressin [K05242]
103823096: oxytocin-neurophysin 1 [K05243]
GAL (103826734): galanin [K05244]
HCRT (103821594): hypocretin (orexin) neuropeptide [K05246]
UTS2 (103820828): urotensin 2 [K05248]
NMU (103826191): neuromedin U [K05249]
FSHB (103822089): follitropin subunit beta [K05250]
GNRH1 (103822701): gonadotropin-releasing hormone [K05252]
TRH (103824146): thyrotropin-releasing hormone [K05253]
CRH (103812624): corticotropin-releasing hormone [K05256]
108962457: corticotropin-releasing hormone [K05256]
UCN3 (103822472): urocortin 2/3 [K05257]
GCG (103814389): glucagon [K05259]
PTH (103824305): parathyroid hormone [K05261]
ADCYAP1 (103826924): pituitary adenylate cyclase-activating polypeptide [K05262]
MLN (103823352): motilin [K05265]
MLNR (103812572): motilin receptor [K05266]
NPBWR1 (103827428): neuropeptides B/W receptor 1 [K05268]
103812992: prolactin-releasing peptide [K05269]
PRLH (108961740): prolactin-releasing peptide [K05269]
103821672: growth hormone [K05438]
103823758: growth hormone [K05438]
PRL (103819399): prolactin [K05439]
103820421: prolactin [K05439]
THRA (115484564): thyroid hormone receptor alpha [K05547]
TSPO (103819563): translocator protein [K05770]
NR3C1 (103817399): glucocorticoid receptor [K05771]
103814180: D(1)-like dopamine receptor [K05840]
DRD5 (103826138): D(1B) dopamine receptor [K05840]
108963590: D(1) dopamine receptor-like [K05840]
IAPP (103820532): islet amyloid polypeptide [K08039]
THRB (103812932): thyroid hormone receptor beta [K08362]
NPFFR2 (103823455): neuropeptide FF receptor 2 [K08375]
NPSR1 (103821169): neuropeptide S receptor [K08376]
NPBWR2 (103818861): neuropeptides B/W receptor 2 [K08377]
P2RY8 (103812318): P2Y purinoceptor 8 [K08386]
P2RY13 (103815565): P2Y purinoceptor 13 [K08388]
RXFP3 (103822884): relaxin family peptide receptor 3 [K08397]
CGA (103819392): glycoprotein hormones alpha chain [K08522]
AGT (103818499): angiotensinogen isoform X3 [K09821]
CALCB (103826786): calcitonin [K12332]
ADM (103827040): adrenomedullin [K12333]
PDYN (103818688): proenkephalin-B isoform X2 [K15840]
EDN1 (103815071): endothelin-1 [K16366]
103822562: endothelin-2 [K16367]
PGRMC2 (103821442): membrane-associated progesterone receptor component 2 [K17278]
PGRMC1 (115484193): membrane-associated progesterone receptor component 1 [K17278]
PENK (103812409): proenkephalin-A [K18832]
103823829: relaxin 3 [K22000]
UTS2B (103815387): urotensin-2B [K24267]
APELA (108964913): apelin receptor early endogenous ligand [K25355]
LYPD6 (103814620): Ly-6/uPAR domain-containing protein 6 [K25367]
LYPD6B (103814621): Ly-6/uPAR domain-containing protein 6B [K25368]
GPHB5 (103826365): glycoprotein hormone beta-5 [K25484]
NMS (115484874): neuromedin S [K25690]
NPS (108961654): neuropeptide S [K25691]
NPVF (103812889): pro-FMRFamide-related neuropeptide VF [K25692]
SPX (108962627): spexin [K25694]
PAQR9 (103815647): membrane progestin receptor epsilon [K26170]
OGFR (103818723): opioid growth factor receptor [K27951]
OGFRL1 (103822636): opioid growth factor receptor [K27951]
